LOC103333397 targets
Prunus mume, PlantRegMap

Product: putative transcription factor At5g61620
Method: promoter scan with the factor's binding motif, no further support

Genes with the motif in their promoter (370):
LOC103319201, LOC103326475, LOC103318648, LOC103329081, LOC103320999, LOC103336647, LOC103329652, LOC103340031, LOC107882011, LOC103319761, LOC103341280, LOC103339114, LOC103337688, LOC103332992, LOC103338287, LOC103330611, LOC103322245, LOC103330043, LOC103341078, LOC103328442, LOC103341263, LOC103323588, LOC103343870, LOC103322386, LOC103340845,
LOC103319536, LOC103326785, LOC103328689, LOC103322934, TRNAK-CUU, LOC103320137, LOC103336925, LOC103319065, LOC103328198, LOC103333144, LOC103332868, LOC103339197, LOC103338537, LOC103333839, LOC103323972, LOC103334559, LOC103333200, LOC103326042, LOC107880323, LOC103331395, LOC103323628, LOC103321124, LOC103340309, LOC103339382, LOC103337429,
LOC103343419, LOC103320010, LOC103324501, LOC103342577, LOC103340949, LOC103327051, LOC103330822, LOC103335192, LOC103331023, LOC103336141, LOC103322991, LOC103344280, LOC103340269, LOC103328706, LOC103330075, LOC103329240, LOC107880287, LOC103325987, LOC103330980, LOC103318765, LOC103330594, LOC103325597, LOC103320545, LOC103323387, LOC103343114,
LOC103319473, LOC103321731, LOC107881132, LOC103326052, LOC103342181, LOC103324384, LOC103331940, LOC103337994, LOC103320501, LOC103328138, LOC103335837, LOC103322861, LOC103335990, LOC103338359, LOC103339082, LOC103323649, LOC103334832, LOC103337422, LOC103323535, LOC103329064, LOC103331836, LOC103338056, LOC103333416, LOC103322519, LOC103328898,
LOC103330609, LOC103344514, LOC103343978, LOC103322830, LOC103333916, LOC103331111, LOC103326812, LOC103318931, LOC103329544, LOC103327608, LOC103329093, LOC103326819, LOC103334946, LOC103331151, LOC103342605, LOC103328262, LOC103337516, LOC103326855, LOC103330907, LOC103342996, LOC103344703, LOC103337334, LOC107881826, LOC103320571, LOC103329293,
LOC103332478, LOC103332076, LOC103319505, LOC103329918, LOC103341987, LOC103335303, LOC103334187, LOC103323348, LOC103330670, LOC103344623, LOC103327271, LOC103328526, LOC107880270, LOC103320715, LOC103324950, LOC103334972, LOC103325156, LOC103341468, LOC107882021, LOC103319530, LOC103343368, LOC103327713, LOC103330903, LOC107881410, LOC103342995,
LOC103343869, LOC103324281, LOC103330954, LOC103328897, LOC103321859, LOC103326622, LOC103323499, LOC103328237, LOC103342872, LOC103323229, LOC107881117, LOC103330576, LOC103342110, LOC103323909, LOC103319061, LOC103344563, LOC103342276, LOC103336086, LOC103322680, LOC103327861, LOC103335380, LOC103335647, LOC103334871, LOC103320193, LOC103339400,
LOC103320299, LOC103328672, LOC103320121, LOC103330842, LOC103328528, LOC103338521, LOC103342003, LOC103336269, LOC103320031, LOC103319060, LOC103339653, LOC103330990, LOC103328048, LOC103330277, LOC103318564, LOC103323892, LOC103331388, LOC103340826, LOC103343149, TRNAE-UUC, LOC103325030, LOC103327911, LOC103331336, LOC103322399, LOC103324158,
LOC107881185, LOC103340473, LOC103328432, LOC103343888, LOC103326556, LOC103331517, LOC107881190, LOC103333989, LOC103320261, TRNAW-CCA, LOC107880242, LOC103323911, LOC103333017, LOC103341613, LOC103336143, LOC103325150, LOC103322842, LOC103336515, LOC103322825, LOC103323426, LOC103326415, LOC103336232, LOC103335860, LOC103319418, LOC103320463,
LOC103319700, LOC103327143, LOC103321938, LOC103321112, LOC103322194, LOC103333262, LOC103320881, LOC103333310, LOC103332168, LOC107881621, LOC103324468, LOC103326472, LOC107880089, LOC103342831, LOC103323507, LOC103341917, LOC103328502, LOC107881611, LOC103342772, LOC103321347, LOC103327500, LOC103339035, LOC103336680, LOC103336995, LOC103330950,
LOC103334894, LOC103333633, LOC103320449, LOC103328253, LOC103318658, LOC103319205, LOC103344488, LOC103339466, LOC103324801, LOC103328043, LOC103326920, LOC103318562, LOC103340667, LOC103333320, LOC103324111, LOC103337885, LOC103339904, LOC107881387, LOC103333650, LOC103323641, LOC103333900, LOC103338478, LOC103322260, LOC103319862, LOC103324929,
LOC103343968, LOC103344633, LOC103320145, LOC103318542, LOC103336783, LOC103330139, LOC103338412, LOC103319519, LOC103322215, LOC103331776, LOC103337772, LOC103322791, LOC103319565, LOC103330325, LOC103337929, LOC103321953, LOC103344237, LOC103342417, LOC107881714, LOC103324049, LOC103327031, LOC107882053, LOC103318950, LOC103342490, LOC103318675,
LOC103338337, LOC103328257, LOC103323473, LOC103325676, LOC103331441, LOC103321215, LOC103324768, LOC103341542, LOC103331888, LOC103332342, LOC103322002, LOC103327816, LOC103344241, LOC103343113, LOC103326056, LOC103322196, LOC103342099, LOC103336056, LOC103321765, LOC103342967, LOC103319164, LOC103333272, LOC103322366, LOC103334172, LOC103323629,
LOC103328068, LOC103328269, LOC103324537, TRNAL-AAG, LOC103333052, LOC103327948, LOC103325539, LOC107880639, LOC103324951, LOC103320244, LOC103329106, LOC103332075, LOC103325887, LOC103320410, LOC103340603, LOC103319897, LOC103339444, TRNAC-GCA, LOC103338443, LOC103340770, LOC103327124, LOC103330189, LOC103322923, LOC103322829, LOC103341718,
LOC103333085, LOC103323618, LOC103328553, LOC103333755, LOC103342080, LOC103331728, LOC103332756, LOC103321030, LOC103335277, LOC103344577, LOC103322155, LOC103341232, LOC103343807, LOC103324777, LOC103341686, LOC103338083, LOC103344606, LOC103325675, LOC103322594, LOC103320679
